Aminoacyl-tRNA biosynthesis - Trichechus manatus latirostris (Florida manatee)
KEGG pathway tmu00970
Organism: Trichechus manatus latirostris (Florida manatee) (Eukaryotes > Animals > Mammals > other Eutheria)
The steps and any description are KEGG's general ones. This genome's genes are matched to them by orthology.
Class: Genetic Information Processing > Translation

Reactions
  L-Asparagine => L-Asparaginyl-tRNA(Asn). ATP + L-Asparagine + tRNA(Asn) <=> AMP + Diphosphate + L-Asparaginyl-tRNA(Asn) (R03648, EC 6.1.1.22). Catalysed by asparaginyl-tRNA synthetase: NARS2 (101346760).
  L-Asparaginyl-tRNA(Asn) => L-Aspartyl-tRNA(Asn). L-Asparaginyl-tRNA(Asn) + L-Glutamate + Orthophosphate + ADP <=> L-Aspartyl-tRNA(Asn) + L-Glutamine + ATP + H2O (R04212, EC 6.3.5.6). Catalysed by aspartyl-tRNA(Asn)/glutamyl-tRNA(Gln) amidotransferase subunit A: QRSL1 (101349939); aspartyl-tRNA(Asn)/glutamyl-tRNA(Gln) amidotransferase subunit B: GATB (101346581); aspartyl-tRNA(Asn)/glutamyl-tRNA(Gln) amidotransferase subunit C: GATC (101340462).
  L-Glutamine => Glutaminyl-tRNA. ATP + L-Glutamine + tRNA(Gln) <=> AMP + Diphosphate + Glutaminyl-tRNA (R03652, EC 6.1.1.18). Catalysed by glutaminyl-tRNA synthetase: QARS1 (101354218).
  Glutaminyl-tRNA => L-Glutamyl-tRNA(Gln). Glutaminyl-tRNA + L-Glutamate + Orthophosphate + ADP <=> L-Glutamyl-tRNA(Gln) + L-Glutamine + ATP + H2O (R03905, EC 6.3.5.7). Catalysed by aspartyl-tRNA(Asn)/glutamyl-tRNA(Gln) amidotransferase subunit A: QRSL1; aspartyl-tRNA(Asn)/glutamyl-tRNA(Gln) amidotransferase subunit B: GATB; aspartyl-tRNA(Asn)/glutamyl-tRNA(Gln) amidotransferase subunit C: GATC.
  Glycine => Glycyl-tRNA(Gly). ATP + Glycine + tRNA(Gly) <=> AMP + Diphosphate + Glycyl-tRNA(Gly) (R03654, EC 6.1.1.14). Catalysed by glycyl-tRNA synthetase: GARS1 (101349544).
  L-Lysine => L-Lysyl-tRNA. ATP + L-Lysine + tRNA(Lys) <=> AMP + Diphosphate + L-Lysyl-tRNA (R03658, EC 6.1.1.6). Catalysed by lysyl-tRNA synthetase, class II: KARS1 (101348388).
  L-Methionyl-tRNA + 10-Formyltetrahydrofolate <=> Tetrahydrofolate + N-Formylmethionyl-tRNA (R03940, EC 2.1.2.9). Catalysed by methionyl-tRNA formyltransferase: MTFMT (101361596).
  L-Phenylalanine => L-Phenylalanyl-tRNA(Phe). ATP + L-Phenylalanine + tRNA(Phe) <=> AMP + Diphosphate + L-Phenylalanyl-tRNA(Phe) (R03660, EC 6.1.1.20). Catalysed by phenylalanyl-tRNA synthetase beta chain: FARSB (101356379).
  L-Proline => L-Prolyl-tRNA(Pro). ATP + L-Proline + tRNA(Pro) <=> AMP + Diphosphate + L-Prolyl-tRNA(Pro) (R03661, EC 6.1.1.15). Catalysed by prolyl-tRNA synthetase: PARS2 (101350626); bifunctional glutamyl/prolyl-tRNA synthetase: EPRS1 (101356120).
  L-Serine => L-Seryl-tRNA(Ser). ATP + L-Serine + tRNA(Ser) <=> AMP + Diphosphate + L-Seryl-tRNA(Ser) (R03662, EC 6.1.1.11). Catalysed by seryl-tRNA synthetase: SARS2 (101353605).
  L-Threonine => L-Threonyl-tRNA(Thr). ATP + L-Threonine + tRNA(Thr) <=> AMP + Diphosphate + L-Threonyl-tRNA(Thr) (R03663, EC 6.1.1.3). Catalysed by threonyl-tRNA synthetase: TARS1 (101343894).
  L-Aspartate => L-Aspartyl-tRNA(Asp). tRNA(Asp) + L-Aspartate + ATP <=> L-Aspartyl-tRNA(Asp) + Diphosphate + AMP (R05577, EC 6.1.1.12). Catalysed by aspartyl-tRNA synthetase: DARS2 (101343239); aspartyl-tRNA synthetase: DARS1 (101348677).
  L-Glutamate => L-Glutamyl-tRNA(Glu). tRNA(Glu) + L-Glutamate + ATP <=> L-Glutamyl-tRNA(Glu) + Diphosphate + AMP (R05578, EC 6.1.1.17). Catalysed by glutamyl-tRNA synthetase: EARS2 (101354917); bifunctional glutamyl/prolyl-tRNA synthetase: EPRS1.
  L-Serine => L-Seryl-tRNA(Sec). ATP + L-Serine + tRNA(Sec) <=> AMP + Diphosphate + L-Seryl-tRNA(Sec) (R08218, EC 6.1.1.11). Catalysed by seryl-tRNA synthetase: SARS2.
  L-Seryl-tRNA(Sec) => O-Phosphoseryl-tRNA(Sec). L-Seryl-tRNA(Sec) + ATP <=> O-Phosphoseryl-tRNA(Sec) + ADP (R08223, EC 2.7.1.164). Catalysed by O-phosphoseryl-tRNA(Sec) kinase: PSTK (101360573).
  O-Phosphoseryl-tRNA(Sec) => L-Selenocysteinyl-tRNA(Sec). O-Phosphoseryl-tRNA(Sec) + Selenophosphoric acid + H2O <=> L-Selenocysteinyl-tRNA(Sec) + 2 Orthophosphate (R08224, EC 2.9.1.2). Catalysed by O-phospho-L-seryl-tRNASec:L-selenocysteinyl-tRNA synthase: SEPSECS (101361256).
